A KEGG organism pathway
Organism: Sodalis ligni (Prokaryotes > Bacteria > Enterobacteria > Sodalis)
The steps and any description are KEGG's general ones. This genome's genes are matched to them by orthology.

Genes:
* dnaQ (GTU79_22185): DNA polymerase III subunit epsilon [K02342; EC 2.7.7.7]
* dnaE (GTU79_05175): DNA polymerase III subunit alpha [K02337; EC 2.7.7.7]
* dnaX (GTU79_06955): DNA polymerase III subunit gamma/tau [K02343; EC 2.7.7.7]
* holB (GTU79_09255): DNA polymerase III subunit delta' [K02341; EC 2.7.7.7]
* holA (GTU79_07355): DNA polymerase III subunit delta [K02340; EC 2.7.7.7]
* GTU79_23590: DNA polymerase III subunit psi [K02344; EC 2.7.7.7]
* GTU79_27510: DNA polymerase III subunit chi [K02339; EC 2.7.7.7]
* dnaN (GTU79_00010): DNA polymerase III subunit beta [K02338; EC 2.7.7.7]
* dnaB (GTU79_27835): replicative DNA helicase [K02314; EC 5.6.2.3]
* dnaG (GTU79_03600): DNA primase [K02316; EC 2.7.7.101]
* GTU79_27760: single-stranded DNA-binding protein [K03111]
* rnhA (GTU79_22190): ribonuclease HI [K03469; EC 3.1.26.4]
* rnhB (GTU79_05170): ribonuclease HII [K03470; EC 3.1.26.4]
* polA (GTU79_29445): DNA polymerase I [K02335; EC 2.7.7.7]
* ligA (GTU79_20095): NAD-dependent DNA ligase LigA [K01972; EC 6.5.1.2]

The pathway described above: DNA replication - Sodalis ligni
KEGG pathway slig03030
Class: Genetic Information Processing > Replication and repair
